Histidine biosynthesis in Apibacter raozihei HY041

Genome GCF_004014855.1 (Bacteroidota); 10 of 11 orthologous groups present.

- PrsA, Phosphoribosylpyrophosphate synthetase (COG0462; EC 2.7.6.1): EOV51_RS08305 (WP_128151744.1, 311 aa)
  D-ribose 5-phosphate + ATP = 5-phospho-alpha-D-ribose 1-diphosphate + AMP + H(+)
- HisG, ATP phosphoribosyltransferase (COG0040; EC 2.4.2.17): EOV51_RS01955 (WP_128149340.1, 285 aa)
  1-(5-phospho-beta-D-ribosyl)-ATP + diphosphate = 5-phospho-alpha-D-ribose 1-diphosphate + ATP
- HisI2, Phosphoribosyl-ATP pyrophosphohydrolase (COG0140; EC 3.6.1.31): EOV51_RS01995 (WP_128149356.1, 199 aa)
  1-(5-phospho-beta-D-ribosyl)-ATP + H2O = 1-(5-phospho-beta-D-ribosyl)-5'-AMP + diphosphate + H(+)
- HisI1, Phosphoribosyl-AMP cyclohydrolase (COG0139; EC 3.5.4.19): EOV51_RS01995 (WP_128149356.1, 199 aa)
  1-(5-phospho-beta-D-ribosyl)-5'-AMP + H2O = 1-(5-phospho-beta-D-ribosyl)-5-[(5-phospho-beta-D-ribosylamino)methylideneamino]imidazole-4-carboxamide
- HisA, Phosphoribosylformimino-5-aminoimidazole carboxamide ribonucleotide (ProFAR) isomerase (COG0106; EC 5.3.1.16): EOV51_RS01980 (WP_128149350.1, 240 aa)
  1-(5-phospho-beta-D-ribosyl)-5-[(5-phospho-beta-D-ribosylamino)methylideneamino]imidazole-4-carboxamide = 5-[(5-phospho-1-deoxy-D-ribulos-1-ylimino)methylamino]-1-(5-phospho-beta-D-ribosyl)imidazole-4-carboxamide
- HisF, Imidazole glycerol-phosphate, synthase subunit (COG0107; EC 4.3.2.10): EOV51_RS01985 (WP_128149352.1, 252 aa)
  5-[(5-phospho-1-deoxy-D-ribulos-1-ylimino)methylamino]-1-(5-phospho-beta-D-ribosyl)imidazole-4-carboxamide + L-glutamine = D-erythro-1-(imidazol-4-yl)glycerol 3-phosphate + 5-amino-1-(5-phospho-beta-D-ribosyl)imidazole-4-carboxamide + L-glutamate + H(+)
- HisH, Imidazole glycerol-phosphate synthase, glutamine amidotransferase subunit (COG0118; EC 4.3.2.10): EOV51_RS01975 (WP_128149348.1, 192 aa)
  5-[(5-phospho-1-deoxy-D-ribulos-1-ylimino)methylamino]-1-(5-phospho-beta-D-ribosyl)imidazole-4-carboxamide + L-glutamine = D-erythro-1-(imidazol-4-yl)glycerol 3-phosphate + 5-amino-1-(5-phospho-beta-D-ribosyl)imidazole-4-carboxamide + L-glutamate + H(+)
- HisB2, Imidazole glycerol-phosphate dehydratase (COG0131; EC 4.2.1.19): EOV51_RS01970 (WP_128149346.1, 364 aa)
  D-erythro-1-(imidazol-4-yl)glycerol 3-phosphate = 3-(imidazol-4-yl)-2-oxopropyl phosphate + H2O
- HisB1/GmhB, Histidinol phosphatase, HAD superfamily (COG0241; EC 3.1.3.15): EOV51_RS01970 (WP_128149346.1, 364 aa)
  L-histidinol phosphate + H2O = L-histidinol + phosphate
- HisD, Histidinol dehydrogenase (COG0141; EC 1.1.1.23): EOV51_RS01960 (WP_128149342.1, 427 aa)
  L-histidinol + 2 NAD(+) + H2O = L-histidine + 2 NADH + 3 H(+)
Not found in this genome: HIS2 (COG1387)
